2686092.3 (emmamglass/ProbioticsAndWomensHealth): Drug metabolism - other enzymes
Organism: Halobacillus ihumii
11 reactions and 22 genes.
The model file names no subsystems; reactions are grouped by the subsystem or pathway that their identifiers have in BiGG, VMH, KEGG or MetaCyc, so a group may be only a fragment of its pathway.
Gene identifiers with a prefix, such as bti:BTG_06975, appear to be sequence matches in KEGG and can belong to other species.

1. ATP:5-fluorouridine 5'-phosphotransferase (rxn11760_c), EC 2.7.1.48
   5-Fluorouridine + ATP <=> 5-Fluorouridine monophosphate + ADP + H+  (cytosol)
   Genes: bti:BTG_06975 or gtn:GTNG_1303 or pku:AUO94_00825 or hli:HLI_18765

2. SN38 glucuronide glucuronosohydrolase (rxn15727_c), EC 3.2.1.31
   SN-38G + H2O <=> SN-38 + beta-D-Glucuronic acid  (cytosol)
   Genes: vne:CFK40_17565 or bkw:BkAM31D_07930

3. acetyl-CoA:acetylhydrazine N-acetyltransferase (rxn11778_c), EC 2.3.1.5
   Acetylhydrazine + Acetyl-CoA => Diacetylhydrazine + CoA  (cytosol)
   Genes: palb:EJC50_24400

4. acetyl-CoA: isoniazid N-acetyltransferase (rxn11776_c), EC 2.3.1.5
   Isoniazid + Acetyl-CoA => N-Acetylisoniazid + CoA  (cytosol)
   Genes: palb:EJC50_24400

5. 6-Methylthiopurine 5'-Monophosphate Ribonucleotide:Diphosphate Phospho-D-Ribosyltransferase (rxn11766_c), EC 2.4.2.8
   6-Methylmercaptopurine + PRPP <=> 6-Methylthioinosine-5'-monophosphate + PPi + H+  (cytosol)
   Genes: hmn:HM131_00710

6. 6-Thioinosine 5'-Monophosphate:Diphosphate Phospho-D-Ribosyltransferase (rxn11765_c), EC 2.4.2.8
   Mercaptopurine + PRPP <=> 6-Thioinosine 5'-monophosphate + PPi + H+  (cytosol)
   Genes: hmn:HM131_00710

7. 6-thioinosine 5'-monophosphate:NAD+ oxidoreductase (rxn11768_c), EC 1.1.1.205
   6-Thioinosine 5'-monophosphate + H2O + NAD <=> 6-Thioxanthine 5'-monophosphate + NADH + H+  (cytosol)
   Genes: atm:ANT_08520 or zpr:ZPR_0865 or mst:Msp_0431 or mig:Metig_1011 or acf:AciM339_0729 or hmn:HM131_01140 or prd:F7984_00070

8. 6-Thioxanthine 5'-Monophosphate:L-Glutamine Amido-Ligase (Amp-Forming) (rxn11772_c), EC 6.3.5.2
   6-Thioxanthine 5'-monophosphate + H2O + ATP + L-Glutamine <=> 6-Thioguanosine monophosphate + PPi + AMP + L-Glutamate + 3 H+  (cytosol)
   Genes: hmn:HM131_17920 or lsz:JCM16776_0247

9. 6-Thioguanosine Monophosphate:Diphosphate Phospho-D-Ribosyltransferase (rxn11773_c), EC 2.4.2.8
   Thioguanine + PRPP <=> PPi + H+ + 6-Thioguanosine monophosphate  (cytosol)
   Genes: hmn:HM131_00710

10. 5'-deoxy-5-fluorocytidine aminohydrolase (rxn11749_c), EC 3.5.4.5
   5'-Deoxy-5-fluorocytidine + H2O + H+ <=> Doxifluridine + NH3  (cytosol)
   Genes: sure:SporoP32a_11410 or hmn:HM131_10740 or dau:Daud_2046 or sagp:V193_04415

11. ATP:5-fluorodeoxyuridine 5'-phosphotransferase (rxn11761_c), EC 2.7.1.21
   Floxuridine + ATP <=> 5-Fluorodeoxyuridine monophosphate + ADP + H+  (cytosol)
   Genes: hhd:HBHAL_4623

Genes: bti:BTG_06975, gtn:GTNG_1303, pku:AUO94_00825, hli:HLI_18765, vne:CFK40_17565, bkw:BkAM31D_07930, hmn:HM131_17920, lsz:JCM16776_0247, atm:ANT_08520, zpr:ZPR_0865, mst:Msp_0431, mig:Metig_1011, acf:AciM339_0729, hmn:HM131_01140, prd:F7984_00070, palb:EJC50_24400, hmn:HM131_00710, sure:SporoP32a_11410, hmn:HM131_10740, dau:Daud_2046, sagp:V193_04415, hhd:HBHAL_4623